Organism: Chenopodium quinoa
Source: MapMan bin assignment (MapMan store resource 546)

Protein kinase (5):
aur62003647-ra aur62012211-ra aur62017810-ra aur62017957-ra aur62022844-ra

Protein kinase (3):
aur62035721-ra, aur62035434-ra, aur62034381-ra

Kinase inhibitor (2):
aur62022419-ra, aur62042173-ra

Signalling protein kinase (12):
aur62022547-ra aur62001718-ra aur62043387-ra aur62041588-ra aur62012945-ra aur62010671-ra aur62020056-ra aur62017212-ra aur62043000-ra aur62004341-ra aur62036890-ra aur62027149-ra

MapMan bin: Phytohormone action > brassinosteroid > perception and signal transduction > receptor complex
Identifier: 11.3.2.1
Parent bin: Phytohormone action > brassinosteroid > perception and signal transduction
Child terms with annotated genes: Phytohormone action > brassinosteroid > perception and signal transduction > receptor complex > receptor protein kinase (BRI/BRL) (5); Phytohormone action > brassinosteroid > perception and signal transduction > receptor complex > co-receptor protein kinase (BAK/SERK) (3); Phytohormone action > brassinosteroid > perception and signal transduction > receptor complex > receptor kinase inhibitor (BKI) (2); Phytohormone action > brassinosteroid > perception and signal transduction > receptor complex > signalling protein kinase (BSK) (12)
